# Two-component system - Cutibacterium granulosum
KEGG pathway cgrn02020
Organism: Cutibacterium granulosum (Prokaryotes > Bacteria > Actinomycetota > Cutibacterium)
Projected from a reference pathway through KEGG orthologs, so not all of it need apply to this organism.
Class: Environmental Information Processing > Signal transduction

Two-component signal transduction systems enable bacteria to sense, respond, and adapt to changes in their environment or in their intracellular state. Each two-component system consists of a sensor protein-histidine kinase (HK) and a response regulator (RR). In the prototypical two-component pathway, the sensor HK phosphorylates its own conserved His residue in response to a signal(s) in the environment. Subsequently, the phosphoryl group of HK is transferred onto a specific Asp residue on the RR. The activated RR can then effect changes in cellular physiology, often by regulating gene expression. Two-component pathways thus often enable cells to sense and respond to stimuli by inducing changes in transcription.

## Interactions and regulation (reference wiring, genes placed by orthology)
- Orthophosphate is linked to senX3 (relation type not given).
- senX3 activates regX3_2 by phosphorylation.
- regX3_2 induces expression of pstS2 and senX3.
- Potassium cation activates kdpD.
- kdpD activates kdpE by phosphorylation.
- kdpE induces expression of 4412665_00493 [kdpA], kdpB and 4412665_00491 [kdpC].
- mprB activates mprA by phosphorylation.
- mprA induces expression of degP.
- yycG activates mtrA by phosphorylation.
- mtrA induces expression of dnaA_1.

## Genes
- senX3 (4412665_00702): Signal-transduction histidine kinase senX3 [K07768; EC 2.7.13.3]
- regX3_2 (4412665_00703): Sensory transduction protein regX3 [K07776]
- pstS2 (4412665_00181): Phosphate-binding protein pstS 2 precursor [K02040]
- kdpD (4412665_00490): Sensor protein KdpD [K07646; EC 2.7.13.3]
- kdpE (4412665_00489): KDP operon transcriptional regulatory protein KdpE [K07667]
- 4412665_00493: potassium-transporting ATPase subunit A [K01546]
- kdpB (4412665_00492): Potassium-transporting ATPase B chain [K01547; EC 7.2.2.6]
- 4412665_00491: potassium-transporting ATPase subunit C [K01548]
- mprB (4412665_00338): Signal transduction histidine-protein kinase/phosphatase mprB [K07653; EC 2.7.13.3]
- mprA (4412665_00337): Mycobacterial persistence regulator A [K07669]
- degP (4412665_00407): Periplasmic serine endoprotease DegP precursor [K08372; EC 3.4.21.-]
- yycG (4412665_01466): Sensor histidine kinase YycG [K07654; EC 2.7.13.3]
- mtrA (4412665_01467): DNA-binding response regulator mtrA [K07670]
- dnaA_1 (4412665_00421): Chromosomal replication initiator protein DnaA [K02313]
- mcl2 (4412665_00094): (3S)-malyl-CoA thioesterase [K01644; EC 4.1.3.34]
- maeA (4412665_01012): Probable NAD-dependent malic enzyme 2 [K00027; EC 1.1.1.38]
- vraR (4412665_00748): Response regulator protein vraR [K07693]
- ptlH (4412665_00438): Pertussis toxin liberation protein H [K02283; EC 7.4.2.8]
- 4412665_00254: Flp pilus assembly protein TadB [K12510]
- glnA_1 (4412665_00960): Probable glutamine synthetase 2 [K01915; EC 6.3.1.2]
- glnA_2 (4412665_00965): Glutamine synthetase 1 [K01915; EC 6.3.1.2]
- ntcA (4412665_00263): Global nitrogen regulator [K10914]
- cydA (4412665_00570): Cytochrome d ubiquinol oxidase subunit 1 [K00425; EC 7.1.1.7]
- cydB (4412665_00569): Cytochrome d ubiquinol oxidase subunit 2 [K00426; EC 7.1.1.7]
- ptpA (4412665_00335): Probable low molecular weight protein-tyrosine-phosphatase [K25307; EC 3.1.3.48]
- wecB (4412665_00519): UDP-N-acetylglucosamine 2-epimerase [K01791; EC 5.1.3.14]
